Organism: Acidiphilium multivorum AIU301, genome GCF_000202835.1 (Alphaproteobacteria); 9 of 10 orthologous groups of one pathway present.

- PyrB, Asparta (COG0540; Hte carbamoyltransferase, catalytic subunit): ACMV_RS05635 (WP_013639813.1, 311 aa)
- AllB, Dihydroorotase (COG0044; EC 3.5.2.3): ACMV_RS01430 (WP_013639287.1, 442 aa), ACMV_RS05640 (WP_007424318.1, 428 aa)
  (S)-dihydroorotate + H2O = N-carbamoyl-L-aspartate + H(+)
- PyrD, Dihydroorotate dehydrogenase (COG0167; EC 1.3.5.2): ACMV_RS10975 (WP_013640467.1, 354 aa)
  (S)-dihydroorotate + a quinone = orotate + a quinol
- PyrE, Orotate phosphoribosyltransferase (COG0461; EC 2.4.2.10): ACMV_RS03160 (WP_007423100.1, 242 aa)
  orotidine 5'-phosphate + diphosphate = orotate + 5-phospho-alpha-D-ribose 1-diphosphate
- PyrF, Orotidine-5'-phosphate decarboxylase (COG0284; EC 4.1.1.23): ACMV_RS08825 (WP_013640171.1, 234 aa)
  orotidine 5'-phosphate + H(+) = UMP + CO2
- Adk, Adenylate kinase (COG0563; EC 2.7.4.3): ACMV_RS10795 (WP_013640459.1, 224 aa)
  AMP + ATP = 2 ADP
- PyrH, Uridylate kinase (COG0528; EC 2.7.4.22): ACMV_RS14295 (WP_007421637.1, 246 aa)
  UMP + ATP = UDP + ADP
- Ndk, Nucleoside diphosphate kinase (COG0105; EC 2.7.4.6): ACMV_RS06720 (WP_011942152.1, 140 aa)
  (1) a ribonucleoside 5'-diphosphate + ATP = a ribonucleoside 5'-triphosphate + ADP. (2) a 2'-deoxyribonucleoside 5'-diphosphate + ATP = a 2'-deoxyribonucleoside 5'-triphosphate + ADP
- PyrG, CTP synthase (UTP-ammonia lyase) (COG0504; EC 6.3.4.2): ACMV_RS06335 (WP_007424662.1, 543 aa)
  UTP + L-glutamine + ATP + H2O = CTP + L-glutamate + ADP + phosphate + 2 H(+)
Not found in this genome: PyrC (COG0418)

Pathway or system: Pyrimidine biosynthesis.
